1206720.4 (emmamglass/ProbioticsAndWomensHealth): Tropane, piperidine and pyridine alkaloid biosynthesis
Organism: Nocardia aobensis NBRC 100429
3 reactions and 2 genes.
The model file names no subsystems; reactions are grouped by the subsystem or pathway that their identifiers have in BiGG, VMH, KEGG or MetaCyc, so a group may be only a fragment of its pathway.
Gene identifiers with a prefix, such as aori:SD37_26225, appear to be sequence matches in KEGG and can belong to other species.

1. (S)-2-Amino-6-Oxohexanoate Hydro-Lyase (Spontaneous) (rxn01664_c), EC 1.4.1.18
   delta1-Piperideine-6-L-carboxylate + H2O + H+ <=> 2-Aminoadipate 6-semialdehyde  (cytosol)
   Genes: aori:SD37_26225

2. L-Lysine:NAD+ 6-oxidoreductase (deaminating) (rxn00309_c), EC 1.4.1.18
   H2O + NAD + L-Lysine <=> Allysine + NADH + NH3 + H+  (cytosol)
   Genes: aori:SD37_26225

3. (E)-cinnamoyl-CoA:(R)-phenyllactate CoA-transferase (rxn07603_c), EC 2.8.3.17
   (E)-Cinnamoyl-CoA + PLCT <=> (R)-Phenyllactyl-CoA + H+ + (E)-Cinnamate  (cytosol)
   Genes: cbl:CLK_2708

Genes: aori:SD37_26225, cbl:CLK_2708